# Protein modification > S-glutathionylation

Organism: Trifolium pratense
Source: MapMan bin assignment (PLAZA 5.0)

Protein modification > S-glutathionylation > glutaredoxin (25):
- TPR.G10668
- TPR.G11794
- TPR.G13181
- TPR.G14250
- TPR.G14629
- TPR.G14636
- TPR.G1511
- TPR.G1535
- TPR.G15518
- TPR.G22867
- TPR.G25987
- TPR.G26516
- TPR.G2939
- TPR.G32293
- TPR.G32308
- TPR.G32312
- TPR.G32609
- TPR.G33971
- TPR.G33989
- TPR.G34006
- TPR.G34013
- TPR.G6497
- TPR.G8578
- TPR.G9062
- TPR.G9271

Identifier: 18.8
Parent bin: Protein modification
Child terms with annotated genes: Protein modification > S-glutathionylation > glutaredoxin (25)
